Organism: Eikenella corrodens ATCC 23834
Category: Metabolite Pathway / Metabolic
Propagated by homology from SMP0290494

Description:
The salDE operon in Acinetobacter sp. strain ADP1 plays a critical role in the catabolism of ethyl salicylate, enabling the bacterium to utilize this aromatic ester as a carbon source. The operon is induced by the presence of ethyl salicylate through the action of the Arer protein, an aromatic-responsive transcriptional regulator. When ethyl salicylate is present in the environment, it binds to Arer, causing a conformational change that allows Arer to activate the transcription of the salDE operon. The operon encodes two key proteins: SalD, a transporter responsible for the uptake of ethyl salicylate into the cell, and SalE, an esterase that hydrolyzes ethyl salicylate into salicylate and ethanol. The salicylate produced by SalE serves as a critical inducer for the salAR operon, which encodes enzymes that further metabolize salicylate into catechol and ultimately feeding into the TCA cycle for energy production. Thus, the salDE operon acts as a crucial link between the transport and initial breakdown of ethyl salicylate and the activation of downstream metabolic pathways, enabling the bacterium to efficiently degrade and utilize this aromatic compound. The regulatory role of Arer ensures that the operon is expressed only when ethyl salicylate is available, optimizing the cell's metabolic response to environmental conditions.

Proteins:
DNA-directed RNA polymerase subunit alpha; DNA-directed RNA polymerase subunit omega; DNA-directed RNA polymerase subunit beta; Membrane protein; RpoA

Genes in the diagram:
salD, EIKCOROL_02188

Compounds and other labels in the diagram:
Ethanol; Ethyl salicylate; Promoter; Protein; Salicylic acid; Water

Pathway: Catabolism of salicylate esters (SalDE Operon activation) (SMP0538941)